Path2Models BMID000000141976: Monoterpenoid biosynthesis
Organism: Streptomyces flavogriseus (strain ATCC 33331 / DSM 40990 / IAF-45CD)
2 reactions.
The model assigns no subsystems; reactions are grouped by the KEGG pathway of their KEGG reaction, so a group may be only a fragment of its pathway. Arrows are two-way because the pipeline did not curate directions.

1. geranyl-diphosphate diphosphate-lyase [(3S)-linalool-forming], EC 4.2.3.-, 4.2.3.25
   Geranyl diphosphate + H2O <=> diphosphate(3-) + (S)-linalool  (intracellular)

2. geranyl-diphosphate diphosphate-lyase [(3R)-linalool-forming], EC 4.2.3.26
   Geranyl diphosphate + H2O <=> diphosphate(3-) + (R)-linalool  (intracellular)